Organism: Saccharum spontaneum
Source: MapMan bin assignment (PLAZA 5.0)

Genes assigned to this bin (4):
Sspon.07G0013000-2C, Sspon.07G0026370-1B, Sspon.07G0013000-3D, Sspon.07G0013000-1A

MapMan bin: Cell cycle organisation > cytokinesis > preprophase microtubule organization > TON1-TRM-PP2A (TTP) preprophase band formation complex > PP2A-phosphatase regulatory component TON2/FASS
Identifier: 13.4.1.2.5
Parent bin: Cell cycle organisation > cytokinesis > preprophase microtubule organization > TON1-TRM-PP2A (TTP) preprophase band formation complex
